Thiamine metabolism - Burkholderia orbicola
KEGG pathway bcm00730
Organism: Burkholderia orbicola (Prokaryotes > Bacteria > Betaproteobacteria > Burkholderia)
Derived from the reference map by orthology, which does not show that the pathway is active here.
Class: Metabolism > Metabolism of cofactors and vitamins

[Thiamine biosynthesis, prokaryotes, AIR (+ DXP/glycine) => TMP/TPP (module M00895, partly present)]
1) Sulfur-carrier protein => Adenylyl-[sulfur-carrier protein]. Reaction R07459. No gene is listed for this step.
2) Adenylyl-[sulfur-carrier protein] => Thiocarboxy-[sulfur-carrier protein]. Reaction R07461. No gene is listed for this step.
3) New starting compound: Glycine => Iminoglycine. Glycine + Oxygen <=> Iminoglycine + Hydrogen peroxide (R07463, EC 1.4.3.19). Catalysed by glycine oxidase: Bcenmc03_0389.
4) 1-Deoxy-D-xylulose 5-phosphate + Iminoglycine + Thiocarboxy-[sulfur-carrier protein] => 2-[(2R,5Z)-2-Carboxy-4-methylthiazol-5(2H)-ylidene]ethyl phosphate. 1-Deoxy-D-xylulose 5-phosphate + Iminoglycine + Thiocarboxy-[sulfur-carrier protein] <=> 2-[(2R,5Z)-2-Carboxy-4-methylthiazol-5(2H)-ylidene]ethyl phosphate + Sulfur-carrier protein + 2 H2O (R10247, EC 2.8.1.10). Catalysed by thiazole synthase: Bcenmc03_0391.
5) 2-[(2R,5Z)-2-Carboxy-4-methylthiazol-5(2H)-ylidene]ethyl phosphate => 2-(2-Carboxy-4-methylthiazol-5-yl)ethyl phosphate. Reaction R09977. No gene is listed for this step.
6) New starting compound: Aminoimidazole ribotide => 4-Amino-2-methyl-5-(phosphooxymethyl)pyrimidine. Aminoimidazole ribotide + S-Adenosyl-L-methionine <=> 4-Amino-2-methyl-5-(phosphooxymethyl)pyrimidine + 5'-Deoxyadenosine + L-Methionine + Formate + CO (R03472, EC 4.1.99.17). Catalysed by phosphomethylpyrimidine synthase: Bcenmc03_1195.
7) 4-Amino-2-methyl-5-(phosphooxymethyl)pyrimidine => 4-Amino-5-hydroxymethyl-2-methylpyrimidine diphosphate. ATP + 4-Amino-2-methyl-5-(phosphooxymethyl)pyrimidine <=> ADP + 4-Amino-5-hydroxymethyl-2-methylpyrimidine diphosphate (R04509, EC 2.7.4.7). Catalysed by hydroxymethylpyrimidine/phosphomethylpyrimidine kinase: Bcenmc03_0832, Bcenmc03_2060.
8) 4-Amino-5-hydroxymethyl-2-methylpyrimidine diphosphate + 2-(2-Carboxy-4-methylthiazol-5-yl)ethyl phosphate => Thiamin monophosphate. 4-Amino-5-hydroxymethyl-2-methylpyrimidine diphosphate + 2-(2-Carboxy-4-methylthiazol-5-yl)ethyl phosphate <=> Thiamin monophosphate + Diphosphate + CO2 (R10712, EC 2.5.1.3). Catalysed by thiamine-phosphate pyrophosphorylase: Bcenmc03_0392.
9) Thiamin monophosphate => Thiamin diphosphate. ATP + Thiamin monophosphate <=> ADP + Thiamin diphosphate (R00617, EC 2.7.4.16). Catalysed by thiamine-monophosphate kinase: Bcenmc03_0598.

[Thiamine salvage pathway, HMP/HET => TMP (module M00899, partly present)]
1) 5-(2-Hydroxyethyl)-4-methylthiazole => 4-Methyl-5-(2-phosphooxyethyl)thiazole. Reaction R04448. No gene is listed for this step.
2) New starting compound: 4-Amino-5-hydroxymethyl-2-methylpyrimidine => 4-Amino-2-methyl-5-(phosphooxymethyl)pyrimidine. ATP + 4-Amino-5-hydroxymethyl-2-methylpyrimidine <=> ADP + 4-Amino-2-methyl-5-(phosphooxymethyl)pyrimidine (R03471, EC 2.7.1.49). Catalysed by hydroxymethylpyrimidine/phosphomethylpyrimidine kinase: Bcenmc03_0832, Bcenmc03_2060.
3) 4-Amino-2-methyl-5-(phosphooxymethyl)pyrimidine => 4-Amino-5-hydroxymethyl-2-methylpyrimidine diphosphate. Reaction R04509 (Bcenmc03_0832, Bcenmc03_2060), as in step 7 of module M00895.
4) 4-Amino-5-hydroxymethyl-2-methylpyrimidine diphosphate + 4-Methyl-5-(2-phosphooxyethyl)thiazole => Thiamin monophosphate. 4-Amino-5-hydroxymethyl-2-methylpyrimidine diphosphate + 4-Methyl-5-(2-phosphooxyethyl)thiazole <=> Diphosphate + Thiamin monophosphate (R03223, EC 2.5.1.3). Catalysed by thiamine-phosphate pyrophosphorylase: Bcenmc03_0392.

[Further reactions]
Thiamin diphosphate => Thiamin triphosphate. Thiamin diphosphate + ADP <=> Thiamin triphosphate + AMP (R11319, EC 2.7.4.3). Catalysed by adenylate kinase: Bcenmc03_2572.
D-Glyceraldehyde 3-phosphate + Pyruvate => 1-Deoxy-D-xylulose 5-phosphate. Pyruvate + D-Glyceraldehyde 3-phosphate <=> 1-Deoxy-D-xylulose 5-phosphate + CO2 (R05636, EC 2.2.1.7). Catalysed by 1-deoxy-D-xylulose-5-phosphate synthase: Bcenmc03_3648.
[Enzyme]-cysteine + L-Cysteine => [Enzyme]-S-sulfanylcysteine. [Enzyme]-cysteine + L-Cysteine <=> [Enzyme]-S-sulfanylcysteine + L-Alanine (R07460, EC 2.8.1.7). Catalysed by cysteine desulfurase: Bcenmc03_2143, Bcenmc03_3823, Bcenmc03_4091.

[Other genes on the map]
Bcenmc03_1035: ribosome small subunit-dependent GTPase
Bcenmc03_3677: thiamine monophosphate synthase
